7,8-dihydroneopterin triphosphate biosynthesis in Geodermatophilus dictyosporus

Class: Cofactor biosynthesis. Proteins placed by automatic annotation (unreviewed entries).

Sub-pathway: 7,8-dihydroneopterin triphosphate from GTP
Step 1 of 1: GTP cyclohydrolase I (EC 3.5.4.16). Genes: folE (SAMN05660464_2384, A0A1I5N9W7)
  GTP + H2O = 7,8-dihydroneopterin 3'-triphosphate + formate + H(+) [RHEA:17473]
